Lipoprotein biosynthesis (diacylglyceryl transfer) in Chania multitudinisentens RB-25

Class: Protein modification. Proteins placed by automatic annotation (unreviewed entries).

Member: phosphatidylglycerol--prolipoprotein diacylglyceryl transferase (EC 2.5.1.145). Genes: lgt (Z042_06180, W0L690)
  L-cysteinyl-[prolipoprotein] + a 1,2-diacyl-sn-glycero-3-phospho-(1'-sn-glycerol) = an S-1,2-diacyl-sn-glyceryl-L-cysteinyl-[prolipoprotein] + sn-glycerol 1-phosphate + H(+) [RHEA:56712]
